A KEGG organism pathway
Organism: Clostridium saccharolyticum WM1 (Prokaryotes > Bacteria > Clostridia > Lacrimispora)
Projected from a reference pathway through KEGG orthologs, so not all of it need apply to this organism.

## Reactions
  D-Fructose 6-phosphate <=> D-Mannose 6-phosphate. D-Mannose 6-phosphate <=> D-Fructose 6-phosphate (R00772, EC 5.3.1.8). Catalysed by mannose-6-phosphate isomerase: Closa_2875.
  D-Fructose => D-Fructose 6-phosphate. ATP + D-Fructose <=> ADP + D-Fructose 6-phosphate (R00760, EC 2.7.1.4). Catalysed by fructokinase: Closa_2874.
  D-Fructose 6-phosphate => D-Fructose 1,6-bisphosphate. ATP + D-Fructose 6-phosphate <=> ADP + D-Fructose 1,6-bisphosphate (R00756, EC 2.7.1.11). Catalysed by 6-phosphofructokinase 1: Closa_1090; ATP-dependent phosphofructokinase / diphosphate-dependent phosphofructokinase: Closa_2274, Closa_0173.
  D-Fructose 1,6-bisphosphate => D-Fructose 6-phosphate. D-Fructose 1,6-bisphosphate + H2O <=> D-Fructose 6-phosphate + Orthophosphate (R00762, EC 3.1.3.11). Catalysed by fructose-1,6-bisphosphatase III: Closa_0685.
  D-Fructose 6-phosphate <=> D-Fructose 1,6-bisphosphate. Diphosphate + D-Fructose 6-phosphate <=> Orthophosphate + D-Fructose 1,6-bisphosphate (R00764, EC 2.7.1.90). Catalysed by ATP-dependent phosphofructokinase / diphosphate-dependent phosphofructokinase: Closa_2274, Closa_0173.
  D-Fructose 1,6-bisphosphate <=> D-Glyceraldehyde 3-phosphate. D-Fructose 1,6-bisphosphate <=> Glycerone phosphate + D-Glyceraldehyde 3-phosphate (R01068, EC 4.1.2.13). Catalysed by fructose-bisphosphate aldolase, class II: Closa_0465, Closa_0607, Closa_1232, Closa_3033, Closa_3967.
  D-Glyceraldehyde 3-phosphate <=> Glycerone phosphate (R01015, EC 5.3.1.1). Catalysed by triosephosphate isomerase (TIM): Closa_0831.
  D-Fructose 1-phosphate <=> Glycerone phosphate + D-Glyceraldehyde (R02568, EC 4.1.2.13). Catalysed by fructose-bisphosphate aldolase, class II: Closa_0465, Closa_0607, Closa_1232, Closa_3033, Closa_3967.
  D-Fructose 1-phosphate => D-Fructose 1,6-bisphosphate. ATP + D-Fructose 1-phosphate <=> ADP + D-Fructose 1,6-bisphosphate (R13203, EC 2.7.1.56). Catalysed by 1-phosphofructokinase: Closa_2440, Closa_3974.
  D-Fructose => D-Fructose 1-phosphate. Protein N(pi)-phospho-L-histidine + D-Fructose <=> Protein histidine + D-Fructose 1-phosphate (R03232, EC 2.7.1.202). Catalysed by fructose PTS system EIIA component: Closa_1234; fructose PTS system EIIB component: Closa_1230; fructose PTS system EIIBC or EIIC component: Closa_1231, Closa_2439.
  D-Mannose => D-Mannose 6-phosphate. Protein N(pi)-phospho-L-histidine + D-Mannose <=> Protein histidine + D-Mannose 6-phosphate (R02630, EC 2.7.1.191). Catalysed by mannose PTS system EIIA component: Closa_0202, Closa_1939; mannose PTS system EIIAB component: Closa_1213; mannose PTS system EIIC component: Closa_0204, Closa_1210, Closa_3019, Closa_4181; mannose PTS system EIID component: Closa_0205, Closa_1211.
  L-Rhamnose <=> L-Rhamnulose (R02437, EC 5.3.1.14). Catalysed by L-rhamnose isomerase: Closa_1003.
  L-Rhamnulose => L-Rhamnulose 1-phosphate. ATP + L-Rhamnulose <=> ADP + L-Rhamnulose 1-phosphate (R03014, EC 2.7.1.5). Catalysed by rhamnulokinase: Closa_1001.
  L-Rhamnulose 1-phosphate => (S)-Lactaldehyde + Glycerone phosphate. L-Rhamnulose 1-phosphate <=> Glycerone phosphate + (S)-Lactaldehyde (R02263, EC 4.1.2.19). Catalysed by rhamnulose-1-phosphate aldolase: Closa_1004.
  Sorbitol 6-phosphate <=> Sorbose 1-phosphate. Sorbitol 6-phosphate + NADP+ <=> Sorbose 1-phosphate + NADPH + H+ (R03234, EC 1.1.1.-). Catalysed by L-sorbose 1-phosphate reductase: Closa_3973.
  L-Fuculose 1-phosphate => (S)-Lactaldehyde + Glycerone phosphate. L-Fuculose 1-phosphate <=> Glycerone phosphate + (S)-Lactaldehyde (R02262, EC 4.1.2.17). Catalysed by L-fuculose-phosphate aldolase: Closa_1818, Closa_3581.
  D-Allose 6-phosphate <=> D-Allulose 6-phosphate (R09030, EC 5.3.1.6). Catalysed by ribose 5-phosphate isomerase B: Closa_3892.
  Mannitol => D-Mannitol 1-phosphate. Protein N(pi)-phospho-L-histidine + Mannitol <=> Protein histidine + D-Mannitol 1-phosphate (R02704, EC 2.7.1.197). Catalysed by mannitol PTS system EIIA component: Closa_3975; mannitol PTS system EIICBA or EIICB component: Closa_3977, Closa_3978.

The pathway described above: Fructose and mannose metabolism - Clostridium saccharolyticum WM1
KEGG pathway csh00051
Class: Metabolism > Carbohydrate metabolism
